# Cell wall organisation > pectin

Organism: Secale cereale
Source: MapMan bin assignment (PLAZA 5.0)

Cell wall organisation > pectin > homogalacturonan (53):
GWHGASIY002260, GWHGASIY002940, GWHGASIY003169, GWHGASIY003461, GWHGASIY003470, GWHGASIY003783, GWHGASIY004424, GWHGASIY004426, GWHGASIY005170, GWHGASIY005339, GWHGASIY006318, GWHGASIY006420, GWHGASIY006476, GWHGASIY006511, GWHGASIY006594, GWHGASIY006652, GWHGASIY006653, GWHGASIY006654, GWHGASIY006661, GWHGASIY006922, GWHGASIY007382, GWHGASIY008702, GWHGASIY009152, GWHGASIY010248, GWHGASIY010267,
GWHGASIY011699, GWHGASIY013098, GWHGASIY013159, GWHGASIY014659, GWHGASIY015313, GWHGASIY016233, GWHGASIY017091, GWHGASIY018197, GWHGASIY019589, GWHGASIY019847, GWHGASIY020001, GWHGASIY021245, GWHGASIY024398, GWHGASIY024865, GWHGASIY025152, GWHGASIY025453, GWHGASIY026235, GWHGASIY027282, GWHGASIY027432, GWHGASIY029172, GWHGASIY033653, GWHGASIY033654, GWHGASIY033749, GWHGASIY035461, GWHGASIY037467,
GWHGASIY037831, GWHGASIY039555, GWHGASIY041301

Cell wall organisation > pectin > rhamnogalacturonan I (56):
- GWHGASIY026679
- GWHGASIY003566
- GWHGASIY000162
- GWHGASIY032394
- GWHGASIY024330
- GWHGASIY012283
- GWHGASIY013539
- GWHGASIY040372
- GWHGASIY029061
- GWHGASIY019415
- GWHGASIY009804
- GWHGASIY025344
- GWHGASIY005519
- GWHGASIY000488
- GWHGASIY020338
- GWHGASIY016875
- GWHGASIY004557
- GWHGASIY004206
- GWHGASIY018147
- GWHGASIY011698
- GWHGASIY038412
- GWHGASIY017672
- GWHGASIY038429
- GWHGASIY038930
- GWHGASIY004711
- GWHGASIY035349
- GWHGASIY027547
- GWHGASIY013130
- GWHGASIY015014
- GWHGASIY038082
- GWHGASIY037802
- GWHGASIY020581
- GWHGASIY012284
- GWHGASIY025452
- GWHGASIY009498
- GWHGASIY006397
- GWHGASIY021620
- GWHGASIY032290
- GWHGASIY033069
- GWHGASIY039092
- GWHGASIY007757
- GWHGASIY031788
- GWHGASIY024327
- GWHGASIY042684
- GWHGASIY038931
- GWHGASIY023008
- GWHGASIY018186
- GWHGASIY018672
- GWHGASIY025418
- GWHGASIY039380
- GWHGASIY020004
- GWHGASIY040034
- GWHGASIY009805
- GWHGASIY004398
- GWHGASIY019585
- GWHGASIY037743

Cell wall organisation > pectin > rhamnogalacturonan II (5):
- GWHGASIY004907
- GWHGASIY031146
- GWHGASIY006398
- GWHGASIY043705
- GWHGASIY003220

Cell wall organisation > pectin > xylogalacturonan (7):
GWHGASIY002654, GWHGASIY002655, GWHGASIY016479, GWHGASIY024227, GWHGASIY024245, GWHGASIY024248, GWHGASIY032151

Cell wall organisation > pectin > modification and degradation (42):
- GWHGASIY000315
- GWHGASIY000769
- GWHGASIY002026
- GWHGASIY002734
- GWHGASIY004325
- GWHGASIY005361
- GWHGASIY007150
- GWHGASIY009734
- GWHGASIY010496
- GWHGASIY010618
- GWHGASIY013826
- GWHGASIY015318
- GWHGASIY016157
- GWHGASIY019128
- GWHGASIY021167
- GWHGASIY021972
- GWHGASIY022531
- GWHGASIY022532
- GWHGASIY023739
- GWHGASIY026667
- GWHGASIY027601
- GWHGASIY028604
- GWHGASIY029310
- GWHGASIY029348
- GWHGASIY029349
- GWHGASIY031324
- GWHGASIY032444
- GWHGASIY032449
- GWHGASIY032893
- GWHGASIY035498
- GWHGASIY035499
- GWHGASIY035500
- GWHGASIY035502
- GWHGASIY035504
- GWHGASIY035527
- GWHGASIY040010
- GWHGASIY041227
- GWHGASIY041229
- GWHGASIY042075
- GWHGASIY042210
- GWHGASIY042211
- GWHGASIY043863

Identifier: 21.3
Parent bin: Cell wall organisation
Child terms with annotated genes: Cell wall organisation > pectin > homogalacturonan (53); Cell wall organisation > pectin > rhamnogalacturonan I (56); Cell wall organisation > pectin > rhamnogalacturonan II (5); Cell wall organisation > pectin > xylogalacturonan (7); Cell wall organisation > pectin > modification and degradation (42)
